# LOC699998
Organism: Macaca mulatta

Receptors in cell-cell communication lists:
LOC699998: listed by ConnectomeDB2025; inferred from the human pair; PMID 25171406